AGORA2 Acinetobacter pittii AP 882: Tryptophan metabolism
Organism: Acinetobacter pittii AP 882
11 reactions and 19 genes.

1. Acetyl Coenzyme A C-Acetyltransferase, EC 2.3.1.9
   2 Acetyl-CoA ⇌ Acetoacetyl-CoA + CoA  (cytosol)
   Genes: (Acinetobacter_pittii_AP_882__.RAST.CDS.2812 or Acinetobacter_pittii_AP_882__.RAST.CDS.3224 or Acinetobacter_pittii_AP_882__.RAST.CDS.1328 or Acinetobacter_pittii_AP_882__.RAST.CDS.345 or Acinetobacter_pittii_AP_882__.RAST.CDS.336) or (Acinetobacter_pittii_AP_882__.RAST.CDS.3045 or Acinetobacter_pittii_AP_882__.RAST.CDS.1328 or Acinetobacter_pittii_AP_882__.RAST.CDS.3005 or Acinetobacter_pittii_AP_882__.RAST.CDS.336 or Acinetobacter_pittii_AP_882__.RAST.CDS.3608 or Acinetobacter_pittii_AP_882__.RAST.CDS.2451 or Acinetobacter_pittii_AP_882__.RAST.CDS.345 or Acinetobacter_pittii_AP_882__.RAST.CDS.3224 or Acinetobacter_pittii_AP_882__.RAST.CDS.2812)
   Rhea 21039; KEGG R00238; MetaNetX MNXR95194

2. anthranilate synthase, EC 4.1.3.27
   chorismate + L-glutamine → anthranilate + L-glutamate + H+ + Pyruvate  (cytosol)
   Genes: Acinetobacter_pittii_AP_882__.RAST.CDS.3558 and Acinetobacter_pittii_AP_882__.RAST.CDS.1302
   MetaNetX MNXR32743

3. anthranilate phosphoribosyltransferase, EC 2.4.2.18
   anthranilate + 5-Phospho-alpha-D-ribose 1-diphosphate → Diphosphate + N-(5-Phospho-D-ribosyl)anthranilate  (cytosol)
   Genes: Acinetobacter_pittii_AP_882__.RAST.CDS.3561
   MetaNetX MNXR68365

4. phosphoribosylanthranilate isomerase, EC 5.3.1.24
   N-(5-Phospho-D-ribosyl)anthranilate ⇌ 1-(2-Carboxyphenylamino)-1-deoxy-D-ribulose 5-phosphate  (cytosol)
   Genes: Acinetobacter_pittii_AP_882__.RAST.CDS.3857 or Acinetobacter_pittii_AP_882__.RAST.CDS.368
   MetaNetX MNXR4422

5. indole-3-glycerol-phosphate synthase, EC 4.1.1.48
   1-(2-Carboxyphenylamino)-1-deoxy-D-ribulose 5-phosphate + H+ → C-(3-Indolyl)-glycerol 3-phosphate + CO2 + H2O  (cytosol)
   Genes: Acinetobacter_pittii_AP_882__.RAST.CDS.3562
   MetaNetX MNXR3091

6. tryptophan synthase (indoleglycerol phosphate), EC 4.2.1.20
   C-(3-Indolyl)-glycerol 3-phosphate + L-serine → Glyceraldehyde 3-phosphate + H2O + L-tryptophan  (cytosol)
   Genes: Acinetobacter_pittii_AP_882__.RAST.CDS.362 and Acinetobacter_pittii_AP_882__.RAST.CDS.367
   MetaNetX MNXR7565

7. (1S,2R)-1-C-(indol-3-yl)glycerol 3-phosphate, EC 4.2.1.20
   C-(3-Indolyl)-glycerol 3-phosphate ⇌ Glyceraldehyde 3-phosphate + Indole  (cytosol)
   Genes: Acinetobacter_pittii_AP_882__.RAST.CDS.362 and Acinetobacter_pittii_AP_882__.RAST.CDS.367
   MetaNetX MNXR9546

8. tryptophan synthase (indole), EC 4.2.1.122, 4.2.1.20
   Indole + L-serine → H2O + L-tryptophan  (cytosol)
   Genes: Acinetobacter_pittii_AP_882__.RAST.CDS.362 and Acinetobacter_pittii_AP_882__.RAST.CDS.367

9. anthranilate synthase 2, EC 4.1.3.27
   chorismate + Ammonium → anthranilate + H2O + H+ + Pyruvate  (cytosol)
   Genes: Acinetobacter_pittii_AP_882__.RAST.CDS.1302 and Acinetobacter_pittii_AP_882__.RAST.CDS.3558
   MetaNetX MNXR81688

10. N-Formyl-L-Kynurenine Amidohydrolase, EC 3.5.1.9
   N-formyl-L-kynurenine + H2O → L-kynurenine + Formate + H+  (cytosol)
   Genes: Acinetobacter_pittii_AP_882__.RAST.CDS.3121
   Rhea 13012; KEGG R01959; MetaNetX MNXR99596

11. 3-Hydroxy-L-Kynurenine Hydrolase, EC 3.7.1.3
   H2O + 3-hydroxy-L-kynurenine → 3-hydroxyanthranilate + L-alanine  (cytosol)
   Genes: Acinetobacter_pittii_AP_882__.RAST.CDS.3123
   Rhea 25146; KEGG R02668; MetaNetX MNXR100656

Genes: Acinetobacter_pittii_AP_882__.RAST.CDS.2812, Acinetobacter_pittii_AP_882__.RAST.CDS.3224, Acinetobacter_pittii_AP_882__.RAST.CDS.1328, Acinetobacter_pittii_AP_882__.RAST.CDS.345, Acinetobacter_pittii_AP_882__.RAST.CDS.336, Acinetobacter_pittii_AP_882__.RAST.CDS.3045, Acinetobacter_pittii_AP_882__.RAST.CDS.3005, Acinetobacter_pittii_AP_882__.RAST.CDS.3608, Acinetobacter_pittii_AP_882__.RAST.CDS.2451, Acinetobacter_pittii_AP_882__.RAST.CDS.3561, Acinetobacter_pittii_AP_882__.RAST.CDS.3558, Acinetobacter_pittii_AP_882__.RAST.CDS.1302, Acinetobacter_pittii_AP_882__.RAST.CDS.3121, Acinetobacter_pittii_AP_882__.RAST.CDS.3123, Acinetobacter_pittii_AP_882__.RAST.CDS.3562, Acinetobacter_pittii_AP_882__.RAST.CDS.3857, Acinetobacter_pittii_AP_882__.RAST.CDS.368, Acinetobacter_pittii_AP_882__.RAST.CDS.362, Acinetobacter_pittii_AP_882__.RAST.CDS.367